A KEGG organism pathway
Organism: Fimbriimonas ginsengisoli (Prokaryotes > Bacteria > Armatimonadota > Fimbriimonas)
Genes are placed on KEGG's reference pathway by orthology. The organism may not use every step.

[Reactions]
  L-Methionine => S-Adenosyl-L-methionine. Orthophosphate + Diphosphate + S-Adenosyl-L-methionine <=> ATP + L-Methionine + H2O (R00177, EC 2.5.1.6). Catalysed by S-adenosylmethionine synthetase: OP10G_1188.
  cis-beta-D-Glucosyl-2-hydroxycinnamate => cis-2-Hydroxycinnamate. cis-beta-D-Glucosyl-2-hydroxycinnamate + H2O <=> cis-2-Hydroxycinnamate + D-Glucose (R04998, EC 3.2.1.21). Catalysed by beta-glucosidase: OP10G_1679, OP10G_3777; beta-glucosidase: OP10G_0659, OP10G_0906.

The pathway described above: Biosynthesis of various plant secondary metabolites - Fimbriimonas ginsengisoli
KEGG pathway fgi00999
Class: Metabolism > Biosynthesis of other secondary metabolites
